UDP-D-xylose biosynthesis

Organism: Lathyrus sativus
Source: Plant Reactome R-LST-1119563

Inferred computationally, by protein orthology, from the curated rice pathway; names of forms and residue numbers follow that pathway's proteins.

Parent pathway: Carbohydrate metabolism

Steps:

Step 1. UDP-glucuronate decarboxylase
Equation: UDP-GlcA => UDP-Xyl + CO2
Takes place in: cytosol
Catalysed by: gene-LATHSAT_LOCUS28497, UDP-glucuronate decarboxylase activity (EC 4.1.1.35)
Where:
  UDP-GlcA = UDP-alpha-D-glucuronate(3-)
  UDP-Xyl = UDP-alpha-D-xylose(2-)

Members (1): gene-LATHSAT_LOCUS28497